Organism: Roseovarius nubinhibens ISM. Proteins placed by automatic annotation (unreviewed entries).

Member: apolipoprotein N-acyltransferase (EC 2.3.1.269). Genes: lnt (ISM_00725, A3SHD7), lnt (ISM_17585, A3SRW2)
  N-terminal S-1,2-diacyl-sn-glyceryl-L-cysteinyl-[lipoprotein] + a glycerophospholipid = N-acyl-S-1,2-diacyl-sn-glyceryl-L-cysteinyl-[lipoprotein] + a 2-acyl-sn-glycero-3-phospholipid + H(+) [RHEA:48228]

Pathway: lipoprotein biosynthesis (N-acyl transfer) (protein modification) in Roseovarius nubinhibens ISM.
